# Cell cycle organisation > mitosis and meiosis > sister chromatid separation > spindle assembly checkpoint machinery > checkpoint protein (BUB3)

Organism: Ceratophyllum demersum
Source: MapMan bin assignment (PLAZA 5.0)

Genes assigned to this bin (1):
- CDE01G0365

Identifier: 13.3.4.5.2
Parent bin: Cell cycle organisation > mitosis and meiosis > sister chromatid separation > spindle assembly checkpoint machinery
